# Penicillin and cephalosporin biosynthesis - Kushneria phosphatilytica
KEGG pathway kuy00311
Organism: Kushneria phosphatilytica (Prokaryotes > Bacteria > other Gammaproteobacteria > Kushneria)
Projected from a reference pathway through KEGG orthologs, so not all of it need apply to this organism.
Class: Metabolism > Biosynthesis of other secondary metabolites

[Reactions]
- Penicillin => Penicilloic acid. Penicillin + H2O <=> Penicilloic acid (R06363, EC 3.5.2.6). Catalysed by beta-lactamase class A: bla (FY550_02115).

[Other genes on the map]
- FY550_09555: hypothetical protein [K19200]
